Fumigatus_GEM (panAsp-GEM): Transport (part 2 of 2)
Organism: Aspergillus fumigatus
398 reactions and 2 genes.
The model file names no subsystems; reactions are grouped by the subsystem or pathway that their identifiers have in BiGG, VMH, KEGG or MetaCyc, so a group may be only a fragment of its pathway.

197. fecosteryl oleate transport (R3385)
   fecosteryl oleate [endoplasmic_reticulum] [endoplasmic_reticulum] <=> fecosteryl oleate [lipid_particle] [lipid_particle]

198. lanosteryl palmitoleate transport (R3386)
   lanosteryl palmitoleate [endoplasmic_reticulum] [endoplasmic_reticulum] <=> lanosteryl palmitoleate [lipid_particle] [lipid_particle]

199. lanosteryl oleate transport (R3387)
   lanosteryl oleate [endoplasmic_reticulum] [endoplasmic_reticulum] <=> lanosteryl oleate [lipid_particle] [lipid_particle]

200. zymosteryl palmitoleate transport (R3388)
   zymosteryl palmitoleate [endoplasmic_reticulum] [endoplasmic_reticulum] <=> zymosteryl palmitoleate [lipid_particle] [lipid_particle]

201. zymosteryl oleate transport (R3389)
   zymosteryl oleate [endoplasmic_reticulum] [endoplasmic_reticulum] <=> zymosteryl oleate [lipid_particle] [lipid_particle]

202. glycine transport (R3394)
   glycine [extracellular] <=> glycine [cytoplasm]

203. glycine transport (R3018)
   glycine [cytoplasm] <=> glycine [peroxisome]

204. glycine transport (R3169)
   glycine [cytoplasm] <=> glycine [mitochondrion]

205. Phosphatidylserine transport (R3397)
   Phosphatidylserine [endoplasmic_reticulum] [endoplasmic_reticulum] <=> Phosphatidylserine [cytoplasm]

206. phosphatidylcholine transport (R3398)
   phosphatidylcholine [endoplasmic_reticulum] [endoplasmic_reticulum] <=> phosphatidylcholine [cytoplasm]

207. Phosphatidylethanolamine transport (R3399)
   Phosphatidylethanolamine [endoplasmic_reticulum] [endoplasmic_reticulum] <=> Phosphatidylethanolamine [cytoplasm]

208. all-trans-Polyprenyl diphosphate transport (R3401)
   all-trans-Polyprenyl diphosphate [mitochondrion] <=> all-trans-Polyprenyl diphosphate [cytoplasm]

209. guanine transport (R3407)
   guanine [extracellular] <=> guanine [cytoplasm]

210. gamma-aminobutyrate transport (R3412)
   gamma-aminobutyrate [extracellular] => gamma-aminobutyrate [cytoplasm]

211. gamma-aminobutyrate transport (R3093)
   gamma-aminobutyrate [cytoplasm] <=> gamma-aminobutyrate [mitochondrion]

212. myo-inositol transport (R3413)
   myo-inositol [extracellular] => myo-inositol [cytoplasm]

213. myo-inositol transport (R3314)
   myo-inositol [cytoplasm] <=> myo-inositol [endoplasmic_reticulum] [endoplasmic_reticulum]

214. 1-Acyl-sn-glycero-3-phosphoethanolamine transport (R3415)
   1-Acyl-sn-glycero-3-phosphoethanolamine [endoplasmic_reticulum] [endoplasmic_reticulum] <=> 1-Acyl-sn-glycero-3-phosphoethanolamine [cytoplasm]

215. 1-acylglycerophosphocholine transport (R3416)
   1-acylglycerophosphocholine [endoplasmic_reticulum] [endoplasmic_reticulum] <=> 1-acylglycerophosphocholine [cytoplasm]

216. 1-acylglycerophosphocholine transport (R3608)
   1-acylglycerophosphocholine [extracellular] <=> 1-acylglycerophosphocholine [cytoplasm]

217. Triacylglycerol transport (R3419)
   Triacylglycerol [mitochondrion] <=> Triacylglycerol [endoplasmic_reticulum] [endoplasmic_reticulum]

218. Triacylglycerol transport (R3400)
   Triacylglycerol [endoplasmic_reticulum] [endoplasmic_reticulum] <=> Triacylglycerol [cytoplasm]

219. Diacylglycerol transport (R3420)
   Diacylglycerol [mitochondrion] <=> Diacylglycerol [endoplasmic_reticulum] [endoplasmic_reticulum]

220. Diacylglycerol transport (R3229)
   Diacylglycerol [endoplasmic_reticulum] [endoplasmic_reticulum] <=> Diacylglycerol [cytoplasm]

221. Diacylglycerol transport (R3547)
   Diacylglycerol [endoplasmic_reticulum] [endoplasmic_reticulum] <=> Diacylglycerol [golgi]

222. Acyl-carrier protein transport (R3421)
   Acyl-carrier protein [mitochondrion] <=> Acyl-carrier protein [cytoplasm]

223. Linolenoyl-[acp] transport (R3422)
   Linolenoyl-[acp] [mitochondrion] <=> Linolenoyl-[acp] [cytoplasm]

224. 2-phosphoglycolate transport (R3424)
   2-phosphoglycolate [extracellular] <=> 2-phosphoglycolate [cytoplasm]

225. 3-sulfino-L-alanine transport (R3425)
   3-sulfino-L-alanine [extracellular] <=> 3-sulfino-L-alanine [cytoplasm]

226. Fe2+ transport (R3426)
   Fe2+ [extracellular] => Fe2+ [cytoplasm]

227. Fe2+ transport (R3433)
   Fe2+ [cytoplasm] => Fe2+ [mitochondrion]

228. L-cysteate transport (R3427)
   L-cysteate [extracellular] <=> L-cysteate [cytoplasm]

229. 2-phospho-D-glycerate transport (R3430)
   2-phospho-D-glycerate [extracellular] <=> 2-phospho-D-glycerate [cytoplasm]

230. 3-phospho-D-glycerate transport (R3431)
   3-phospho-D-glycerate [extracellular] <=> 3-phospho-D-glycerate [cytoplasm]

231. carbamoyl phosphate transport (R3432)
   carbamoyl phosphate [extracellular] <=> carbamoyl phosphate [cytoplasm]

232. O-phospho-L-serine transport (R3434)
   O-phospho-L-serine [extracellular] <=> O-phospho-L-serine [cytoplasm]

233. GMP transport (R3435)
   GMP [extracellular] <=> GMP [cytoplasm]

234. phosphoenolpyruvate transport (R3438)
   phosphoenolpyruvate [extracellular] <=> phosphoenolpyruvate [cytoplasm]

235. D-mannose 6-phosphate transport (R3439)
   D-mannose 6-phosphate [extracellular] <=> D-mannose 6-phosphate [cytoplasm]

236. Ethanolamine phosphate transport (R3440)
   Ethanolamine phosphate [extracellular] <=> Ethanolamine phosphate [cytoplasm]

237. 6-Phospho-D-gluconate transport (R3441)
   6-Phospho-D-gluconate [extracellular] <=> 6-Phospho-D-gluconate [cytoplasm]

238. D-mannose 1-phosphate transport (R3442)
   D-mannose 1-phosphate [extracellular] <=> D-mannose 1-phosphate [cytoplasm]

239. diphosphate transport (R3444)
   diphosphate [extracellular] <=> diphosphate [cytoplasm]

240. choline phosphate transport (R3445)
   choline phosphate [extracellular] <=> choline phosphate [cytoplasm]

241. choline phosphate transport (R3584)
   choline phosphate [endoplasmic_reticulum] [endoplasmic_reticulum] <=> choline phosphate [cytoplasm]

242. thiosulfate transport (R3446)
   thiosulfate [extracellular] <=> thiosulfate [cytoplasm]

243. AMP transport (R3447)
   AMP [extracellular] <=> AMP [cytoplasm]

244. 2-deoxy-D-ribose transport (R3448)
   2-deoxy-D-ribose [extracellular] <=> adenosine 2'-phosphate [cytoplasm]

245. CMP transport (R3449)
   CMP [extracellular] <=> CMP [cytoplasm]

246. D-glucosamine transport (R3450)
   D-glucosamine [extracellular] <=> D-glucosamine [cytoplasm]

247. 2-deoxy-D-ribose transport (R3451)
   2-deoxy-D-ribose [extracellular] <=> 2-deoxy-D-ribose [cytoplasm]

248. L-citrulline transport (R3452)
   L-citrulline [extracellular] <=> L-citrulline [cytoplasm]

249. glycerone transport (R3453)
   glycerone [extracellular] <=> glycerone [cytoplasm]

250. N-acetyl-L-glutamate transport (R3454)
   N-acetyl-L-glutamate [extracellular] <=> N-acetyl-L-glutamate [cytoplasm]

251. N-acetyl-L-glutamate transport (R3455)
   N-acetyl-L-glutamate [cytoplasm] <=> N-acetyl-L-glutamate [mitochondrion]

252. L-methionine S-oxide transport (R3456)
   L-methionine S-oxide [extracellular] <=> L-methionine S-oxide [cytoplasm]

253. cysteamine transport (R3457)
   cysteamine [extracellular] <=> cysteamine [cytoplasm]

254. L-arginine transport (R3460)
   L-arginine [extracellular] <=> L-arginine [cytoplasm]

255. L-asparagine transport (R3462)
   L-asparagine [extracellular] <=> L-asparagine [cytoplasm]

256. 5-aminolevulinate transport (R3465)
   5-aminolevulinate [extracellular] => 5-aminolevulinate [cytoplasm]

257. 5-aminolevulinate transport (R3097)
   5-aminolevulinate [cytoplasm] <=> 5-aminolevulinate [mitochondrion]

258. L-aspartate transport (R3466)
   L-aspartate [vacuole] => L-aspartate [cytoplasm]

259. L-aspartate transport (R3469)
   L-aspartate [extracellular] <=> L-aspartate [cytoplasm]

260. D-glucarate transport (R3467)
   D-glucarate [extracellular] <=> D-glucarate [cytoplasm]

261. galactitol transport (R3468)
   galactitol [cytoplasm] <=> galactitol [extracellular]

262. L-cysteine transport (R3470)
   L-cysteine [extracellular] <=> L-cysteine [cytoplasm]

263. L-cystine transport (R3471)
   L-cystine [vacuole] => L-cystine [cytoplasm]

264. L-glutamate transport (R3474)
   L-glutamate [extracellular] <=> L-glutamate [cytoplasm]

265. aspartate-glutamate transporter (R3101)
   L-aspartate [mitochondrion] + L-glutamate [cytoplasm] => L-aspartate [cytoplasm] + L-glutamate [mitochondrion]

266. L-glutamate transport (R3472)
   L-glutamate [cytoplasm] => L-glutamate [mitochondrion]

267. 5-Formyltetrahydrofolate transport (R3477)
   5-Formyltetrahydrofolate [extracellular] <=> 5-Formyltetrahydrofolate [cytoplasm]

268. L-glutamine transport (R3478)
   L-glutamine [extracellular] <=> L-glutamine [cytoplasm]

269. L-histidine transport (R3480)
   L-histidine [extracellular] <=> L-histidine [cytoplasm]

270. (S)-lactate transport (R3486)
   (S)-lactate [extracellular] => (S)-lactate [cytoplasm]

271. 8-amino-7-oxononanoate transport (R3488)
   8-amino-7-oxononanoate [extracellular] <=> 8-amino-7-oxononanoate [cytoplasm]

272. L-leucine transport (R3491)
   L-leucine [extracellular] <=> L-leucine [cytoplasm]

273. L-leucine transport (R3536)
   L-leucine [mitochondrion] <=> L-leucine [cytoplasm]

274. L-lysine transport (R3493)
   L-lysine [extracellular] <=> L-lysine [cytoplasm]

275. L-phenylalanine transport (R3495)
   L-phenylalanine [extracellular] <=> L-phenylalanine [cytoplasm]

276. L-proline transport (R3496)
   L-proline [extracellular] <=> L-proline [cytoplasm]

277. L-serine transport (R3497)
   L-serine [extracellular] <=> L-serine [cytoplasm]

278. L-serine transport (R3208)
   L-serine [cytoplasm] <=> L-serine [endoplasmic_reticulum] [endoplasmic_reticulum]

279. L-serine transport (R3249)
   L-serine [cytoplasm] <=> L-serine [mitochondrion]

280. L-threonine transport (R3498)
   L-threonine [extracellular] <=> L-threonine [cytoplasm]

281. L-threonine transport (R3255)
   L-threonine [cytoplasm] => L-threonine [mitochondrion]

282. acetate transport (R3499)
   acetate [cytoplasm] <=> acetate [extracellular]

283. L-tryptophan transport (R3500)
   L-tryptophan [extracellular] <=> L-tryptophan [cytoplasm]

284. L-tyrosine transport (R3504)
   L-tyrosine [extracellular] <=> L-tyrosine [cytoplasm]

285. L-valine transport (R3505)
   L-valine [extracellular] <=> L-valine [cytoplasm]

286. L-valine transport (R3263)
   L-valine [cytoplasm] <=> L-valine [mitochondrion]

287. lanosterol transport (R3506)
   lanosterol [extracellular] <=> lanosterol [cytoplasm]

288. maltose transport (R3508)
   maltose [extracellular] <=> maltose [cytoplasm]

289. B00002 transport (R3510)
   B00002 [endoplasmic_reticulum] [endoplasmic_reticulum] <=> B00002 [cytoplasm]

290. ATP transport (R3511)
   ATP [extracellular] <=> ATP [cytoplasm]

291. NAD(+) transport (R3512)
   NAD(+) [peroxisome] <=> NAD(+) [cytoplasm]

292. NAD(+) transport (R3301)
   NAD(+) [cytoplasm] <=> NAD(+) [endoplasmic_reticulum] [endoplasmic_reticulum]

293. NADH transport (R3513)
   NADH [extracellular] <=> NADH [cytoplasm]

294. NADH transport (R3514)
   NADH [peroxisome] <=> NADH [cytoplasm]

295. NADPH transport (R3515)
   NADPH [extracellular] <=> NADPH [cytoplasm]

296. acetyl-CoA transport (R3516)
   acetyl-CoA [extracellular] <=> acetyl-CoA [cytoplasm]

297. acetyl-CoA transport (R3517)
   acetyl-CoA [mitochondrion] <=> acetyl-CoA [cytoplasm]

298. acetyl-CoA transport (R3518)
   acetyl-CoA [peroxisome] <=> acetyl-CoA [cytoplasm]

299. H2O2 transport (R3519)
   H2O2 [peroxisome] <=> H2O2 [cytoplasm]

300. adenosine 3',5'-bisphosphate transport (R3520)
   adenosine 3',5'-bisphosphate [extracellular] <=> adenosine 3',5'-bisphosphate [cytoplasm]

301. adenosine 3',5'-bisphosphate transport (R3105)
   adenosine 3',5'-bisphosphate [cytoplasm] <=> adenosine 3',5'-bisphosphate [mitochondrion]

302. Carboxylate transport (R3521)
   Carboxylate [extracellular] <=> Carboxylate [cytoplasm]

303. Carboxylate transport (R3522)
   Carboxylate [cytoplasm] <=> Carboxylate [endoplasmic_reticulum] [endoplasmic_reticulum]

304. formaldehyde transport (R3524)
   formaldehyde [mitochondrion] <=> formaldehyde [cytoplasm]

305. thiamin diphosphate transport (R3525)
   thiamin diphosphate [extracellular] <=> thiamin diphosphate [cytoplasm]

306. L-ornithine transport (R3526)
   L-ornithine [cytoplasm] <=> L-ornithine [extracellular]

307. nitrite transport (R3527)
   nitrite [cytoplasm] <=> nitrite [extracellular]

308. succinyl-CoA transport (R3528)
   succinyl-CoA [mitochondrion] <=> succinyl-CoA [extracellular]

309. sn-glycerol 3-phosphate transport (R3529)
   sn-glycerol 3-phosphate [mitochondrion] <=> sn-glycerol 3-phosphate [cytoplasm]

310. sn-glycerol 3-phosphate transport (R3302)
   sn-glycerol 3-phosphate [cytoplasm] <=> sn-glycerol 3-phosphate [endoplasmic_reticulum] [endoplasmic_reticulum]

311. sulfite transport (R3530)
   sulfite [extracellular] <=> sulfite [cytoplasm]

312. beta-alanine transport (R3531)
   beta-alanine [extracellular] <=> beta-alanine [cytoplasm]

313. anthranilate transport (R3532)
   anthranilate [extracellular] <=> anthranilate [cytoplasm]

314. D-ribose 5-phosphate transport (R3534)
   D-ribose 5-phosphate [extracellular] <=> D-ribose 5-phosphate [cytoplasm]

315. D-glyceraldehyde 3-phosphate transport (R3535)
   D-glyceraldehyde 3-phosphate [extracellular] <=> D-glyceraldehyde 3-phosphate [cytoplasm]

316. glutathione disulfide transport (R3537)
   glutathione disulfide [extracellular] <=> glutathione disulfide [cytoplasm]

317. Methanol transport (R3538)
   Methanol [extracellular] <=> Methanol [cytoplasm]

318. L-alanine transport (R3539)
   L-alanine [extracellular] <=> L-alanine [cytoplasm]

319. 2-Acetamido-2-deoxy-D-glucose transport (R3540)
   2-Acetamido-2-deoxy-D-glucose [extracellular] <=> 2-Acetamido-2-deoxy-D-glucose [cytoplasm]

320. nicotinamide transport (R3541)
   nicotinamide [extracellular] <=> nicotinamide [cytoplasm]

321. 4-hydroxybenzoate transport (R3542)
   4-hydroxybenzoate [extracellular] <=> 4-hydroxybenzoate [cytoplasm]

322. glycolate transport (R3543)
   glycolate [extracellular] <=> glycolate [cytoplasm]

323. fatty acid transport (R3544)
   fatty acid [cytoplasm] <=> fatty acid [extracellular]

324. fatty acid transport (R3545)
   fatty acid [cytoplasm] <=> fatty acid [endoplasmic_reticulum] [endoplasmic_reticulum]

325. propionate transport (R3546)
   propionate [extracellular] <=> propionate [cytoplasm]

326. keto-phenylpyruvate transport (R3548)
   keto-phenylpyruvate [extracellular] <=> keto-phenylpyruvate [cytoplasm]

327. Acyl-[acp] transport (R3549)
   Acyl-[acp] [extracellular] <=> Acyl-[acp] [cytoplasm]

328. Acyl-[acp] transport (R3550)
   Acyl-[acp] [cytoplasm] <=> Acyl-[acp] [mitochondrion]

329. benzoic acid transport (R3551)
   benzoic acid [extracellular] <=> benzoic acid [cytoplasm]

330. D-glucuronate transport (R3552)
   D-glucuronate [extracellular] <=> D-glucuronate [cytoplasm]

331. D-glucono-1,5-lactone transport (R3553)
   D-glucono-1,5-lactone [extracellular] <=> D-glucono-1,5-lactone [cytoplasm]

332. methylamine transport (R3554)
   methylamine [cytoplasm] <=> methylamine [extracellular]

333. 3,4-dihydroxybenzoate transport (R3555)
   3,4-dihydroxybenzoate [extracellular] <=> 3,4-dihydroxybenzoate [cytoplasm]

334. succinate semialdehyde transport (R3556)
   succinate semialdehyde [mitochondrion] <=> succinate semialdehyde [cytoplasm]

335. 4-methyl-2-oxopentanoate transport (R3557)
   4-methyl-2-oxopentanoate [mitochondrion] <=> 4-methyl-2-oxopentanoate [cytoplasm]

336. nitrate transport (R3558)
   nitrate [cytoplasm] <=> nitrate [extracellular]

337. D-gluconate transport (R3559)
   D-gluconate [extracellular] <=> D-gluconate [cytoplasm]

338. alpha-D-glucose transport (R3560)
   alpha-D-glucose [extracellular] => alpha-D-glucose [cytoplasm]

339. D-erythrose 4-phosphate transport (R3561)
   D-erythrose 4-phosphate [extracellular] <=> D-erythrose 4-phosphate [cytoplasm]

340. bicarbonate transport (R3562)
   bicarbonate [extracellular] <=> bicarbonate [cytoplasm]

341. Quinate transport (R3563)
   Quinate [extracellular] <=> Quinate [cytoplasm]

342. D-ribulose transport (R3564)
   D-ribulose [extracellular] <=> D-ribulose [cytoplasm]

343. D-xylulose transport (R3565)
   D-xylulose [extracellular] <=> D-xylulose [cytoplasm]

344. L-Kynurenine transport (R3567)
   L-Kynurenine [extracellular] <=> L-Kynurenine [cytoplasm]

345. D-galacturonate transport (R3568)
   D-galacturonate [extracellular] <=> D-galacturonate [cytoplasm]

346. D-glucosamine 6-phosphate transport (R3569)
   D-glucosamine 6-phosphate [mitochondrion] <=> D-glucosamine 6-phosphate [cytoplasm]

347. urate transport (R3570)
   urate [cytoplasm] <=> urate [extracellular]

348. D-mannitol transport (R3571)
   D-mannitol [cytoplasm] <=> D-mannitol [extracellular]

349. phosphatidate transport (R3572)
   phosphatidate [extracellular] <=> phosphatidate [cytoplasm]

350. cis-aconitate transport (R3573)
   cis-aconitate [mitochondrion] <=> cis-aconitate [extracellular]

351. 5-aminopentanoate transport (R3574)
   5-aminopentanoate [cytoplasm] <=> 5-aminopentanoate [extracellular]

352. dTTP transport (R3575)
   dTTP [extracellular] <=> dTTP [cytoplasm]

353. Indole transport (R3576)
   Indole [extracellular] <=> Indole [cytoplasm]

354. propanal transport (R3577)
   propanal [extracellular] <=> propanal [cytoplasm]

355. tyramine transport (R3578)
   tyramine [extracellular] <=> tyramine [cytoplasm]

356. shikimate transport (R3579)
   shikimate [extracellular] <=> shikimate [cytoplasm]

357. (R)-malate transport (R3580)
   (R)-malate [extracellular] <=> (R)-malate [cytoplasm]

358. allantoate transport (R3581)
   allantoate [extracellular] <=> allantoate [cytoplasm]

359. hypotaurine transport (R3582)
   hypotaurine [cytoplasm] <=> hypotaurine [extracellular]

360. Cystathionine transport (R3583)
   Cystathionine [cytoplasm] <=> Cystathionine [extracellular]

361. 4-hydroxyphenylacetate transport (R3585)
   4-hydroxyphenylacetate [extracellular] <=> 4-hydroxyphenylacetate [cytoplasm]

362. beta-D-fructose 2,6-bisphosphate transport (R3586)
   beta-D-fructose 2,6-bisphosphate [mitochondrion] <=> beta-D-fructose 2,6-bisphosphate [cytoplasm]

363. alpha-D-glucose 6-phosphate transport (R3587)
   alpha-D-glucose 6-phosphate [extracellular] <=> alpha-D-glucose 6-phosphate [cytoplasm]

364. (S)-3-methyl-2-oxopentanoate transport (R3588)
   (S)-3-methyl-2-oxopentanoate [extracellular] <=> (S)-3-methyl-2-oxopentanoate [cytoplasm]

365. (S)-3-methyl-2-oxopentanoate transport (R3086)
   (S)-3-methyl-2-oxopentanoate [cytoplasm] <=> (S)-3-methyl-2-oxopentanoate [mitochondrion]

366. salicylate transport (R3589)
   salicylate [cytoplasm] <=> salicylate [extracellular]

367. Crotonoyl-CoA transport (R3591)
   Crotonoyl-CoA [peroxisome] <=> Crotonoyl-CoA [cytoplasm]

368. Crotonoyl-CoA transport (R3590)
   Crotonoyl-CoA [cytoplasm] <=> Crotonoyl-CoA [mitochondrion]

369. (R)-3-hydroxybutanoate transport (R3593)
   (R)-3-hydroxybutanoate [extracellular] <=> (R)-3-hydroxybutanoate [cytoplasm]

370. L-Glutamate 5-semialdehyde transport (R3594)
   L-Glutamate 5-semialdehyde [mitochondrion] <=> L-Glutamate 5-semialdehyde [cytoplasm]

371. beta-D-glucose 6-phosphate transport (R3595)
   beta-D-glucose 6-phosphate [extracellular] <=> beta-D-glucose 6-phosphate [cytoplasm]

372. Malonyl-[acyl-carrier protein] transport (R3597)
   Malonyl-[acyl-carrier protein] [mitochondrion] <=> Malonyl-[acyl-carrier protein] [cytoplasm]

373. Cys-Gly transport (R3598)
   Cys-Gly [cytoplasm] <=> Cys-Gly [extracellular]

374. L-iditol transport (R3599)
   L-iditol [extracellular] <=> L-iditol [cytoplasm]

375. allantoin transport (R3600)
   allantoin [cytoplasm] <=> allantoin [extracellular]

376. 5-oxo-L-proline transport (R3601)
   5-oxo-L-proline [cytoplasm] <=> 5-oxo-L-proline [extracellular]

377. Monoacylglycerol transport (R3602)
   Monoacylglycerol [endoplasmic_reticulum] [endoplasmic_reticulum] <=> Monoacylglycerol [cytoplasm]

378. Monoacylglycerol transport (R3011)
   Monoacylglycerol [cytoplasm] <=> Monoacylglycerol [extracellular]

379. D-arabinitol transport (R3603)
   D-arabinitol [cytoplasm] <=> D-arabinitol [extracellular]

380. (R)-mandelate transport (R3604)
   (R)-mandelate [mitochondrion] <=> (R)-mandelate [extracellular]

381. (S)-mandelate transport (R3605)
   (S)-mandelate [mitochondrion] <=> (S)-mandelate [extracellular]

382. S-methyl-L-methionine transport (R3606)
   S-methyl-L-methionine [extracellular] <=> S-methyl-L-methionine [cytoplasm]

383. quinolinate transport (R3607)
   quinolinate [extracellular] <=> quinolinate [cytoplasm]

384. hexanoyl-CoA transport (R3610)
   hexanoyl-CoA [peroxisome] <=> hexanoyl-CoA [cytoplasm]

385. 2-phenylethylamine transport (R3611)
   2-phenylethylamine [cytoplasm] <=> 2-phenylethylamine [extracellular]

386. phenylacetate transport (R3612)
   phenylacetate [extracellular] <=> phenylacetate [cytoplasm]

387. Benzonitrile transport (R3613)
   Benzonitrile [extracellular] <=> Benzonitrile [cytoplasm]

388. Benzamide transport (R3614)
   Benzamide [extracellular] <=> Benzamide [cytoplasm]

389. 14-demethyllanosterol transport (R3615)
   14-demethyllanosterol [extracellular] <=> 14-demethyllanosterol [cytoplasm]

390. pectin transport (R3616)
   pectin [extracellular] <=> pectin [cytoplasm]

391. 1,3-beta-D-Glucan transport (R3617)
   1,3-beta-D-Glucan [extracellular] <=> 1,3-beta-D-Glucan [cytoplasm]

392. inositol-P-ceramide C (C24) transport (R3618)
   inositol-P-ceramide C (C24) [golgi] <=> inositol-P-ceramide C (C24) [endoplasmic_reticulum] [endoplasmic_reticulum]

393. N-alpha-acetyl-L-methionine transport (R3619)
   N-alpha-acetyl-L-methionine [cytoplasm] <=> N-alpha-acetyl-L-methionine [extracellular]

394. N-alpha-acetyl-L-methionine transport (R3620)
   N-alpha-acetyl-L-methionine [cytoplasm] <=> N-alpha-acetyl-L-methionine [mitochondrion]

395. 3-cyanopyridine transport (R3621)
   3-cyanopyridine [extracellular] <=> 3-cyanopyridine [cytoplasm]

396. ceramide-3 transport (R3622)
   ceramide-3 [endoplasmic_reticulum] [endoplasmic_reticulum] <=> ceramide-3 [golgi]

397. sulfate transport (R3623)
   sulfate [extracellular] <=> sulfate [cytoplasm]

398. H2O transport (R3624)
   H2O [extracellular] <=> H2O [cytoplasm]